Organism: Nocardiopsis alborubida. Proteins placed by automatic annotation (unreviewed entries).

Member: 3-hydroxyacyl-CoA dehydrogenase (EC 1.1.1.35). Genes: HGB44_21445 (A0A7X6MFQ5)
  a (3S)-3-hydroxyacyl-CoA + NAD(+) = a 3-oxoacyl-CoA + NADH + H(+) [RHEA:22432]

Pathway: fatty acid beta-oxidation (lipid metabolism) in Nocardiopsis alborubida.
